Benzoate degradation - Paramagnetospirillum magneticum
KEGG pathway mag00362
Organism: Paramagnetospirillum magneticum (Prokaryotes > Bacteria > Alphaproteobacteria > Paramagnetospirillum)
Projected from a reference pathway through KEGG orthologs, so not all of it need apply to this organism.
Class: Metabolism > Xenobiotics biodegradation and metabolism

Benzoyl-CoA degradation, benzoyl-CoA => 3-hydroxypimeloyl-CoA (module M00541, complete in this genome):
1. Benzoyl-CoA => Cyclohexa-1,5-diene-1-carbonyl-CoA. Benzoyl-CoA + Reduced ferredoxin + 2 ATP + 2 H2O <=> Cyclohexa-1,5-diene-1-carbonyl-CoA + Oxidized ferredoxin + 2 Orthophosphate + 2 ADP (R02451, EC 1.3.7.8). Catalysed by benzoyl-CoA reductase subunit C: amb2141; benzoyl-CoA reductase subunit B: amb2140; benzoyl-CoA reductase subunit A: amb2139; benzoyl-CoA reductase subunit D: amb2138.
2. Cyclohexa-1,5-diene-1-carbonyl-CoA <=> 6-Hydroxycyclohex-1-ene-1-carbonyl-CoA. Cyclohexa-1,5-diene-1-carbonyl-CoA + H2O <=> 6-Hydroxycyclohex-1-ene-1-carbonyl-CoA (R05597, EC 4.2.1.100). Catalysed by cyclohexa-1,5-dienecarbonyl-CoA hydratase: amb2142.
3. 6-Hydroxycyclohex-1-ene-1-carbonyl-CoA => 6-Oxocyclohex-1-ene-1-carbonyl-CoA. 6-Hydroxycyclohex-1-ene-1-carbonyl-CoA + NAD+ <=> 6-Oxocyclohex-1-ene-1-carbonyl-CoA + NADH + H+ (R05581, EC 1.1.1.368). Catalysed by 6-hydroxycyclohex-1-ene-1-carbonyl-CoA dehydrogenase: amb2144.
4. 6-Oxocyclohex-1-ene-1-carbonyl-CoA => 3-Hydroxypimeloyl-CoA. 6-Oxocyclohex-1-ene-1-carbonyl-CoA + 2 H2O <=> 3-Hydroxypimeloyl-CoA (R05594, EC 3.7.1.21). Catalysed by 6-oxocyclohex-1-ene-carbonyl-CoA hydrolase: amb2143.

Further reactions:
  2-Hydroxycyclohexane-1-carbonyl-CoA => 2-Oxocyclohexane-1-carbonyl-CoA. 2-Hydroxycyclohexane-1-carbonyl-CoA + NAD+ <=> 2-Oxocyclohexane-1-carbonyl-CoA + NADH + H+ (R05582, EC 1.1.1.-). Catalysed by 2-hydroxycyclohexanecarboxyl-CoA dehydrogenase: amb2590.
  3-Oxoadipyl-CoA => Succinyl-CoA + Acetyl-CoA. Succinyl-CoA + Acetyl-CoA <=> CoA + 3-Oxoadipyl-CoA (R00829, EC 2.3.1.174). Catalysed by 3-oxoadipyl-CoA thiolase: amb2754.
  2-Carboxy-2,5-dihydro-5-oxofuran-2-acetate <=> 2-Oxo-2,3-dihydrofuran-5-acetate. 2-Carboxy-2,5-dihydro-5-oxofuran-2-acetate <=> 2-Oxo-2,3-dihydrofuran-5-acetate + CO2 (R03470, EC 4.1.1.44). Catalysed by 4-carboxymuconolactone decarboxylase: amb3965.
  3,4-Dihydroxybenzoate => 4-Carboxy-2-hydroxymuconate semialdehyde. 3,4-Dihydroxybenzoate + Oxygen <=> 4-Carboxy-2-hydroxymuconate semialdehyde (R01632, EC 1.13.11.8). Catalysed by protocatechuate 4,5-dioxygenase, alpha chain: amb0257; protocatechuate 4,5-dioxygenase, beta chain: amb0258.
  Parapyruvate => Pyruvate. Parapyruvate <=> 2 Pyruvate (R00008, EC 4.1.3.17). Catalysed by 4-hydroxy-4-methyl-2-oxoglutarate aldolase: amb0252.
  4-Hydroxybenzoate <=> 3,4-Dihydroxybenzoate. 4-Hydroxybenzoate + Oxygen + NADPH + H+ <=> 3,4-Dihydroxybenzoate + NADP+ + H2O (R01298, EC 1.14.13.2). Catalysed by p-hydroxybenzoate 3-monooxygenase: amb0259.
  4-Hydroxybenzoate => 4-Hydroxybenzoyl-CoA. ATP + 4-Hydroxybenzoate + CoA <=> AMP + Diphosphate + 4-Hydroxybenzoyl-CoA (R01300, EC 6.2.1.27). Catalysed by 4-hydroxybenzoate-CoA ligase: amb2869; 3-hydroxybenzoate/4-hydroxybenzoate---CoA ligase: amb1551.
  4-Hydroxybenzoyl-CoA => 4-Hydroxybenzoate. 4-Hydroxybenzoyl-CoA + H2O <=> 4-Hydroxybenzoate + CoA (R01301, EC 3.1.2.23). Catalysed by 4-hydroxybenzoyl-CoA thioesterase: amb0177.
  4-Hydroxybenzoyl-CoA => Benzoyl-CoA. 4-Hydroxybenzoyl-CoA + Reduced ferredoxin <=> Benzoyl-CoA + Oxidized ferredoxin + H2O (R05316, EC 1.1.7.1). Catalysed by 4-hydroxybenzoyl-CoA reductase subunit gamma: amb2019; 4-hydroxybenzoyl-CoA reductase subunit alpha: amb2020; 4-hydroxybenzoyl-CoA reductase subunit beta: amb2021.
  Benzoyl-CoA => 2,3-Epoxy-2,3-dihydrobenzoyl-CoA. Benzoyl-CoA + NADPH + H+ + Oxygen <=> 2,3-Epoxy-2,3-dihydrobenzoyl-CoA + NADP+ + H2O (R09555, EC 1.14.13.208). Catalysed by benzoyl-CoA 2,3-epoxidase subunit A: amb0176; benzoyl-CoA 2,3-epoxidase subunit B: amb0175.
  2,3-Epoxy-2,3-dihydrobenzoyl-CoA => 3,4-Didehydroadipyl-CoA semialdehyde. 2,3-Epoxy-2,3-dihydrobenzoyl-CoA + 2 H2O <=> 3,4-Didehydroadipyl-CoA semialdehyde + Formate (R09556, EC 4.1.2.44). Catalysed by benzoyl-CoA-dihydrodiol lyase: amb0174.
  3,4-Didehydroadipyl-CoA semialdehyde => 3,4-Didehydroadipyl-CoA. 3,4-Didehydroadipyl-CoA semialdehyde + NADP+ + H2O <=> 3,4-Didehydroadipyl-CoA + NADPH + H+ (R09554, EC 1.2.1.77). Catalysed by 3,4-dehydroadipyl-CoA semialdehyde dehydrogenase: amb0173.
  3-Hydroxypimeloyl-CoA => 3-Oxopimeloyl-CoA. 3-Hydroxypimeloyl-CoA + NAD+ <=> 3-Oxopimeloyl-CoA + NADH + H+ (R05305, EC 1.1.1.35). Catalysed by 3-hydroxyacyl-CoA dehydrogenase: amb2990.
  Glutaryl-CoA => Crotonoyl-CoA. Glutaryl-CoA + Electron-transferring flavoprotein <=> Crotonoyl-CoA + Reduced electron-transferring flavoprotein + CO2 (R02488, EC 1.3.8.6). Catalysed by glutaryl-CoA dehydrogenase: amb3231.
  Crotonoyl-CoA => (S)-3-Hydroxybutanoyl-CoA. (S)-3-Hydroxybutanoyl-CoA <=> Crotonoyl-CoA + H2O (R03026, EC 4.2.1.17). Catalysed by enoyl-CoA hydratase: amb0634, amb2597.
  (S)-3-Hydroxybutanoyl-CoA => Acetoacetyl-CoA. (S)-3-Hydroxybutanoyl-CoA + NADP+ <=> Acetoacetyl-CoA + NADPH + H+ (R01976, EC 1.1.1.157). Catalysed by 3-hydroxybutyryl-CoA dehydrogenase: amb2596, amb3902.
  Acetoacetyl-CoA => Acetyl-CoA. 2 Acetyl-CoA <=> CoA + Acetoacetyl-CoA (R00238, EC 2.3.1.9). Catalysed by acetyl-CoA C-acetyltransferase: amb0842, amb3598.
  Benzoate => Benzoyl-CoA. ATP + Benzoate + CoA <=> AMP + Diphosphate + Benzoyl-CoA (R01422, EC 6.2.1.25). Catalysed by 4-hydroxybenzoate-CoA ligase: amb2869.
  2-Hydroxy-2-hydropyrone-4,6-dicarboxylate => 2-Pyrone-4,6-dicarboxylate. 2-Hydroxy-2-hydropyrone-4,6-dicarboxylate + NAD+ <=> 2-Pyrone-4,6-dicarboxylate + NADH + H+ (R04278, EC 1.1.1.312). Catalysed by 2-hydroxy-4-carboxymuconate semialdehyde hemiacetal dehydrogenase: amb0255.
  2-Pyrone-4,6-dicarboxylate => (1E)-4-Oxobut-1-ene-1,2,4-tricarboxylate. 2-Pyrone-4,6-dicarboxylate + H2O <=> (1E)-4-Oxobut-1-ene-1,2,4-tricarboxylate (R04277, EC 3.1.1.57). Catalysed by 2-pyrone-4,6-dicarboxylate lactonase: amb0254.
  (1E)-4-Oxobut-1-ene-1,2,4-tricarboxylate => 4-Carboxy-4-hydroxy-2-oxoadipate. 4-Carboxy-4-hydroxy-2-oxoadipate <=> (1E)-4-Oxobut-1-ene-1,2,4-tricarboxylate + H2O (R04478, EC 4.2.1.83). Catalysed by 4-oxalmesaconate hydratase: amb0251.
  4-Carboxy-4-hydroxy-2-oxoadipate <=> Oxaloacetate + Pyruvate (R00350, EC 4.1.3.17). Catalysed by 4-hydroxy-4-methyl-2-oxoglutarate aldolase: amb0252.
  (1E)-4-Oxobut-1-ene-1,2,4-tricarboxylate <=> (1E,3E)-4-Hydroxybuta-1,3-diene-1,2,4-tricarboxylate (R07839, EC 5.3.2.8). Catalysed by 4-oxalomesaconate tautomerase: amb0250.
  2-Hydroxy-2-hydropyrone-4,6-dicarboxylate => 2-Pyrone-4,6-dicarboxylate. 2-Hydroxy-2-hydropyrone-4,6-dicarboxylate + NADP+ <=> 2-Pyrone-4,6-dicarboxylate + NADPH + H+ (R04279, EC 1.1.1.312). Catalysed by 2-hydroxy-4-carboxymuconate semialdehyde hemiacetal dehydrogenase: amb0255.

Modules complete in this genome:
  Benzoyl-CoA degradation, benzoyl-CoA => 3-hydroxypimeloyl-CoA (M00541)
